Butanoate metabolism - Fructilactobacillus hinvesii
KEGG pathway fhin00650
Organism: Fructilactobacillus hinvesii (Prokaryotes > Bacteria > Bacilli > Fructilactobacillus)
Genes are placed on KEGG's reference pathway by orthology. The organism may not use every step.
Class: Metabolism > Carbohydrate metabolism

Reactions:
Acetyl-CoA <=> Acetoacetyl-CoA. 2 Acetyl-CoA <=> CoA + Acetoacetyl-CoA (R00238, EC 2.3.1.9). Catalysed by acetyl-CoA C-acetyltransferase: M3M39_01645.
Acetoacetyl-CoA + Acetyl-CoA => (S)-3-Hydroxy-3-methylglutaryl-CoA. (S)-3-Hydroxy-3-methylglutaryl-CoA + CoA <=> Acetyl-CoA + H2O + Acetoacetyl-CoA (R01978, EC 2.3.3.10). Catalysed by hydroxymethylglutaryl-CoA synthase: M3M39_04140.
Pyruvate => (S)-2-Acetolactate. (S)-2-Acetolactate + CO2 <=> 2 Pyruvate (R00226, EC 2.2.1.6). Catalysed by acetolactate synthase I/II/III large subunit: alsS (M3M39_06335).
(S)-2-Acetolactate => (R)-Acetoin. (S)-2-Acetolactate <=> (R)-Acetoin + CO2 (R02948, EC 4.1.1.5). Catalysed by acetolactate decarboxylase: budA (M3M39_06330).
(R)-Acetoin <=> (R,R)-Butane-2,3-diol. (R,R)-Butane-2,3-diol + NAD+ <=> (R)-Acetoin + NADH + H+ (R02946, EC 1.1.1.4). Catalysed by meso-butanediol dehydrogenase / (S,S)-butanediol dehydrogenase / diacetyl reductase: M3M39_03440, M3M39_04405.
Diacetyl => (R)-Acetoin. (R)-Acetoin + NAD+ <=> Diacetyl + NADH + H+ (R02855, EC 1.1.1.303). Catalysed by meso-butanediol dehydrogenase / (S,S)-butanediol dehydrogenase / diacetyl reductase: M3M39_03440, M3M39_04405.
Diacetyl => (S)-Acetoin. Diacetyl + NADH + H+ <=> (S)-Acetoin + NAD+ (R09078, EC 1.1.1.304). Catalysed by meso-butanediol dehydrogenase / (S,S)-butanediol dehydrogenase / diacetyl reductase: M3M39_03440, M3M39_04405.
(S)-Acetoin <=> (S,S)-Butane-2,3-diol. (S,S)-Butane-2,3-diol + NAD+ <=> (S)-Acetoin + NADH + H+ (R03707, EC 1.1.1.76). Catalysed by meso-butanediol dehydrogenase / (S,S)-butanediol dehydrogenase / diacetyl reductase: M3M39_03440, M3M39_04405.
Butanal => Butanoyl-CoA. Butanal + CoA + NAD+ <=> Butanoyl-CoA + NADH + H+ (R01172, EC 1.2.1.10). Catalysed by acetaldehyde dehydrogenase / alcohol dehydrogenase: adhE (M3M39_00255).
meso-2,3-Butanediol <=> (R)-Acetoin. meso-2,3-Butanediol + NAD+ <=> (R)-Acetoin + NADH + H+ (R10505, EC 1.1.1.-). Catalysed by meso-butanediol dehydrogenase / (S,S)-butanediol dehydrogenase / diacetyl reductase: M3M39_03440, M3M39_04405.
